Pathway: Terpenoid backbone biosynthesis - Weissella coleopterorum
KEGG pathway wco00900
Organism: Weissella coleopterorum (Prokaryotes > Bacteria > Bacilli > Weissella)
The steps and any description are KEGG's general ones. This genome's genes are matched to them by orthology.
Class: Metabolism > Metabolism of terpenoids and polyketides

## C10-C20 isoprenoid biosynthesis, bacteria (module M00364, complete in this genome)
1) Dimethylallyl diphosphate + Isopentenyl diphosphate => Geranyl diphosphate. Dimethylallyl diphosphate + Isopentenyl diphosphate <=> Diphosphate + Geranyl diphosphate (R01658, EC 2.5.1.1). Catalysed by geranylgeranyl diphosphate synthase, type II: G7084_03245.
2) Geranyl diphosphate + Isopentenyl diphosphate => trans,trans-Farnesyl diphosphate. Geranyl diphosphate + Isopentenyl diphosphate <=> Diphosphate + trans,trans-Farnesyl diphosphate (R02003, EC 2.5.1.10). Catalysed by geranylgeranyl diphosphate synthase, type II: G7084_03245.
3) trans,trans-Farnesyl diphosphate + Isopentenyl diphosphate => Geranylgeranyl diphosphate. trans,trans-Farnesyl diphosphate + Isopentenyl diphosphate <=> Diphosphate + Geranylgeranyl diphosphate (R02061, EC 2.5.1.29). Catalysed by geranylgeranyl diphosphate synthase, type II: G7084_03245.

## C5 isoprenoid biosynthesis, mevalonate pathway (module M00095, partly present)
1) Acetyl-CoA <=> Acetoacetyl-CoA. 2 Acetyl-CoA <=> CoA + Acetoacetyl-CoA (R00238, EC 2.3.1.9). Catalysed by acetyl-CoA C-acetyltransferase: G7084_05240.
2) Acetoacetyl-CoA + Acetyl-CoA => (S)-3-Hydroxy-3-methylglutaryl-CoA. (S)-3-Hydroxy-3-methylglutaryl-CoA + CoA <=> Acetyl-CoA + H2O + Acetoacetyl-CoA (R01978, EC 2.3.3.10). Catalysed by hydroxymethylglutaryl-CoA synthase: G7084_06160.
3) (S)-3-Hydroxy-3-methylglutaryl-CoA => (R)-Mevalonate. Reaction R02082. No gene is listed for this step.
4) (R)-Mevalonate => (R)-5-Phosphomevalonate. ATP + (R)-Mevalonate <=> ADP + (R)-5-Phosphomevalonate (R02245, EC 2.7.1.36). Catalysed by mevalonate kinase: mvk (G7084_05630).
5) (R)-5-Phosphomevalonate => (R)-5-Diphosphomevalonate. ATP + (R)-5-Phosphomevalonate <=> ADP + (R)-5-Diphosphomevalonate (R03245, EC 2.7.4.2). Catalysed by phosphomevalonate kinase: G7084_05640.
6) (R)-5-Diphosphomevalonate => Isopentenyl diphosphate. ATP + (R)-5-Diphosphomevalonate <=> ADP + Orthophosphate + Isopentenyl diphosphate + CO2 (R01121, EC 4.1.1.33). Catalysed by diphosphomevalonate decarboxylase: mvaD (G7084_05635).
7) Isopentenyl diphosphate <=> Dimethylallyl diphosphate (R01123, EC 5.3.3.2). Catalysed by isopentenyl-diphosphate Delta-isomerase: G7084_05645.

## Further reactions
  (S)-3-Hydroxy-3-methylglutaryl-CoA <=> (R)-Mevalonate. (R)-Mevalonate + CoA + 2 NAD+ <=> (S)-3-Hydroxy-3-methylglutaryl-CoA + 2 NADH + 2 H+ (R02081, EC 1.1.1.88). Catalysed by hydroxymethylglutaryl-CoA reductase: G7084_00765.
  4-(Cytidine 5'-diphospho)-2-C-methyl-D-erythritol => 2-Phospho-4-(cytidine 5'-diphospho)-2-C-methyl-D-erythritol. 4-(Cytidine 5'-diphospho)-2-C-methyl-D-erythritol + ATP <=> 2-Phospho-4-(cytidine 5'-diphospho)-2-C-methyl-D-erythritol + ADP (R05634, EC 2.7.1.148). Catalysed by 4-diphosphocytidyl-2-C-methyl-D-erythritol kinase: G7084_07250.
  trans,trans-Farnesyl diphosphate => di-trans,poly-cis-Undecaprenyl diphosphate. trans,trans-Farnesyl diphosphate + 8 Isopentenyl diphosphate <=> di-trans,poly-cis-Undecaprenyl diphosphate + 8 Diphosphate (R06447, EC 2.5.1.31). Catalysed by undecaprenyl diphosphate synthase: G7084_07185.

## Modules complete in this genome
  C10-C20 isoprenoid biosynthesis, bacteria (M00364)
